Protein lipoylation via endogenous pathway in Colletotrichum tofieldiae

Class: Protein modification. Proteins placed by automatic annotation (unreviewed entries).

Sub-pathway: protein N(6)-(lipoyl)lysine from octanoyl-[acyl-carrier-protein]
Step 2 of 2: lipoyl synthase (EC 2.8.1.8). Genes: CT0861_05889 (A0A166YQV3)
  [[Fe-S] cluster scaffold protein carrying a second [4Fe-4S](2+) cluster] + N(6)-octanoyl-L-lysyl-[protein] + 2 oxidized [2Fe-2S]-[ferredoxin] + 2 S-adenosyl-L-methionine + 4 H(+) = [[Fe-S] cluster scaffold protein] + N(6)-[(R)-dihydrolipoyl]-L-lysyl-[protein] + 4 Fe(3+) + 2 hydrogen sulfide + 2 5'-deoxyadenosine + 2 L-methionine + 2 reduced [2Fe-2S]-[ferredoxin] [RHEA:16585]
